Isopentenyl diphosphate biosynthesis via mevalonate pathway in Nycticryphes semicollaris

Class: Isoprenoid biosynthesis. Proteins placed by automatic annotation (unreviewed entries).

Sub-pathway: isopentenyl diphosphate from (R)-mevalonate
Step 1 of 3: mevalonate kinase (EC 2.7.1.36). Genes: Mvk (NYCSEM_R07850, A0A7L1HBZ0)
  (R)-mevalonate + ATP = (R)-5-phosphomevalonate + ADP + H(+) [RHEA:17065]
